A KEGG organism pathway
Organism: Thiomonas intermedia (Prokaryotes > Bacteria > Betaproteobacteria > Thiomonas)
Derived from the reference map by orthology, which does not show that the pathway is active here.

Reaction sequence 1
1. 3-Phospho-D-glycerate => 3-Phosphonooxypyruvate. 3-Phospho-D-glycerate + NAD+ <=> 3-Phosphonooxypyruvate + NADH + H+ (R01513, EC 1.1.1.95). Catalysed by D-3-phosphoglycerate dehydrogenase / 2-oxoglutarate reductase: Tint_3193.
2. 3-Phosphonooxypyruvate => O-Phospho-L-serine. O-Phospho-L-serine + 2-Oxoglutarate <=> 3-Phosphonooxypyruvate + L-Glutamate (R04173, EC 2.6.1.52). Catalysed by phosphoserine aminotransferase: Tint_1871.
3. O-Phospho-L-serine => L-Serine. O-Phospho-L-serine + H2O <=> L-Serine + Orthophosphate (R00582, EC 3.1.3.3). Catalysed by phosphoserine phosphatase: Tint_1691.

Reaction sequence 2 (genes listed for only part of it)
1. Glycine => L-Serine. 5,10-Methylenetetrahydrofolate + Glycine + H2O <=> Tetrahydrofolate + L-Serine (R00945, EC 2.1.2.1). Catalysed by glycine hydroxymethyltransferase: Tint_0723.
2. L-Serine => Hydroxypyruvate. Reaction R00588. No gene is listed for this step.
3. Hydroxypyruvate => D-Glycerate. Reaction R01388. No gene is listed for this step.
4. D-Glycerate => 2-Phospho-D-glycerate. D-Glycerate + ATP <=> 2-Phospho-D-glycerate + ADP (R08572, EC 2.7.1.165). Catalysed by glycerate 2-kinase: Tint_2855.
5. 2-Phospho-D-glycerate <=> Phosphoenolpyruvate. 2-Phospho-D-glycerate <=> Phosphoenolpyruvate + H2O (R00658, EC 4.2.1.11). Catalysed by enolase 1/2/3: Tint_0448, Tint_1710, Tint_2284.
6. Phosphoenolpyruvate => Oxaloacetate. Orthophosphate + Oxaloacetate <=> H2O + Phosphoenolpyruvate + CO2 (R00345, EC 4.1.1.31). Catalysed by phosphoenolpyruvate carboxylase: Tint_1837.
7. Oxaloacetate => (S)-Malate. (S)-Malate + NAD+ <=> Oxaloacetate + NADH + H+ (R00342, EC 1.1.1.37). Catalysed by malate dehydrogenase: Tint_2342.
8. (S)-Malate => L-Malyl-CoA. Reaction R01256. No gene is listed for this step.
9. L-Malyl-CoA => Glyoxylate. Reaction R00473. No gene is listed for this step.
10. Glyoxylate => Glycine. Reaction R00588. No gene is listed for this step.

Reaction sequence 3 (genes listed for only part of it)
1. Formaldehyde => Glycerone. Reaction R01440. No gene is listed for this step.
2. Glycerone => Glycerone phosphate. Reaction R01011. No gene is listed for this step.
3. Glycerone phosphate <=> D-Fructose 1,6-bisphosphate. D-Fructose 1,6-bisphosphate <=> Glycerone phosphate + D-Glyceraldehyde 3-phosphate (R01068, EC 4.1.2.13). Catalysed by fructose-bisphosphate aldolase, class II: Tint_0142; fructose-bisphosphate aldolase / 6-deoxy-5-ketofructose 1-phosphate synthase: Tint_0447.
4. D-Fructose 1,6-bisphosphate => D-Fructose 6-phosphate. D-Fructose 1,6-bisphosphate + H2O <=> D-Fructose 6-phosphate + Orthophosphate (R00762, EC 3.1.3.11). Catalysed by fructose-1,6-bisphosphatase I / sedoheptulose-1,7-bisphosphatase: Tint_0136; fructose-1,6-bisphosphatase I: Tint_1792.

Further reactions
* Acetate <=> Acetyl phosphate. ATP + Acetate <=> ADP + Acetyl phosphate (R00315, EC 2.7.2.1). Catalysed by acetate kinase: Tint_1146.
* Acetyl phosphate <=> Acetyl-CoA. Acetyl-CoA + Orthophosphate <=> CoA + Acetyl phosphate (R00230, EC 2.3.1.8). Catalysed by phosphate acetyltransferase: Tint_1147.
* Acetate <=> Acetyl-CoA. ATP + Acetate + CoA <=> AMP + Diphosphate + Acetyl-CoA (R00235, EC 6.2.1.1). Catalysed by acetyl-CoA synthetase: Tint_0943, Tint_2070.
* (2R)-O-Phospho-3-sulfolactate => (2R)-3-Sulfolactate. (2R)-O-Phospho-3-sulfolactate + H2O <=> (2R)-3-Sulfolactate + Orthophosphate (R05789, EC 3.1.3.71). Catalysed by 2-phosphosulfolactate phosphatase: Tint_1596.
* (2R)-3-Sulfolactate => 3-Sulfopyruvate. (2R)-3-Sulfolactate + NAD+ <=> 3-Sulfopyruvate + NADH + H+ (R07136, EC 1.1.1.37). Catalysed by malate dehydrogenase: Tint_2342.
* D-Fructose 6-phosphate => D-Fructose 1,6-bisphosphate. ATP + D-Fructose 6-phosphate <=> ADP + D-Fructose 1,6-bisphosphate (R00756, EC 2.7.1.11). Catalysed by 6-phosphofructokinase 2: Tint_0878.
* L-Serine => 5,10-Methylenetetrahydromethanopterin. L-Serine + 5,6,7,8-Tetrahydromethanopterin <=> 5,10-Methylenetetrahydromethanopterin + Glycine + H2O (R09099, EC 2.1.2.1). Catalysed by glycine hydroxymethyltransferase: Tint_0723.
* 2-Phospho-D-glycerate <=> 3-Phospho-D-glycerate (R01518, EC 5.4.2.11). Catalysed by 2,3-bisphosphoglycerate-dependent phosphoglycerate mutase: Tint_0736; 2,3-bisphosphoglycerate-dependent phosphoglycerate mutase: Tint_0224.
* Formate => CO2. Formate + NAD+ <=> H+ + CO2 + NADH (R00519, EC 1.17.1.9). Catalysed by formate dehydrogenase major subunit: Tint_0005, Tint_2960; formate dehydrogenase iron-sulfur subunit: Tint_2959; formate dehydrogenase subunit gamma: Tint_2957; formate dehydrogenase beta subunit: Tint_0004.
* Pyruvate => Phosphoenolpyruvate. ATP + Pyruvate + H2O <=> AMP + Phosphoenolpyruvate + Orthophosphate (R00199, EC 2.7.9.2). Catalysed by pyruvate, water dikinase: Tint_0437, Tint_2122.

This pathway is Methane metabolism - Thiomonas intermedia.
KEGG pathway tin00680
Class: Metabolism > Energy metabolism

Methane is metabolized principally by methanotrophs and methanogens in the global carbon cycle. Methanotrophs consume methane as the only source of carbon, while methanogens produce methane as a metabolic byproduct. Methylotrophs, which are microorganisms that can obtain energy for growth by oxidizing one-carbon compounds, such as methanol and methane, are situated between methanotrophs and methanogens. Methanogens can obtain energy for growth by converting a limited number of substrates to methane under anaerobic conditions. Three types of methanogenic pathways are known: CO2 to methane, methanol to methane, and acetate to methane. Methanogens use 2-mercaptoethanesulfonate (CoM; coenzyme M) as the terminal methyl carrier in methanogenesis and have four enzymes for CoM biosynthesis. Coenzyme B-Coenzyme M heterodisulfide reductase (Hdr), requiring for the final reaction steps of methanogenic pathway, is divided into two types: cytoplasmic HdrABC in most methanogens and membrane-bound HdrED in Methanosarcina species. In methanotrophs and methyltrophs methane is oxidized to form formaldehyde, which is at the diverging point for further oxidation to CO2 for energy source and assimilation for biosynthesis. There are three pathways that convert formaldehyde to C2 or C3 compounds: serine pathway, ribulose monophosphate pathway, and xylulose monophosphate pathway. The first two pathways are found in prokaryotes and the third is found in yeast. As a special case of methylotrophs, various amines can be used as carbon sources in trimethylamine metabolism.

Modules complete in this genome
* Serine biosynthesis, glycerate-3P => serine (M00020)
